Pantothenate/CoA biosynthesis in TM7 phylum oral taxon 349 PM007

Genome GCA_018127705.1 (Other_Bacteria); 1 of 13 orthologous groups present.

- CoaE, Dephospho-CoA kinase (COG0237; EC 2.7.1.24): J5A52_05160 (QUB37488.1, 190 aa)
Not found in this genome: PanB (COG0413), PanE (COG1893), PanD (COG0853), GadA (COG0076), PanC (COG0414), aPPS (COG1701), CoaA (COG1072), PanK (COG5146), PoK (COG1829), CoaBC (COG0452), CoaD (COG0669), CAB4 (COG1019)
